Organism: Chlamydomonas reinhardtii
Source: MapMan bin assignment (PLAZA 5.0)

Genes assigned to this bin (1):
- CHLRE_01g051800v5 (uncharacterized protein)

MapMan bin: Amino acid metabolism > degradation > aromatic amino acid > aromatic-amino-acid aminotransferase
Identifier: 4.2.8.1
Parent bin: Amino acid metabolism > degradation > aromatic amino acid
